Organism: Schaalia georgiae F0490. Proteins placed by automatic annotation (unreviewed entries).

Other members. Genes: mtnN (HMPREF1317_0423, J1HZ79)

Pathway: L-methionine biosynthesis via salvage pathway (amino-acid biosynthesis) in Schaalia georgiae F0490.
